# O-Antigen nucleotide sugar biosynthesis - Nitrospira moscoviensis
KEGG pathway nmv00541
Organism: Nitrospira moscoviensis (Prokaryotes > Bacteria > Nitrospirota > Nitrospira)
The steps and any description are KEGG's general ones. This genome's genes are matched to them by orthology.
Class: Metabolism > Glycan biosynthesis and metabolism

[CMP-KDO biosynthesis, ribulose-5P => CMP-KDO (module M00063, complete in this genome)]
1. D-Ribulose 5-phosphate <=> D-Arabinose 5-phosphate. D-Arabinose 5-phosphate <=> D-Ribulose 5-phosphate (R01530, EC 5.3.1.13). Catalysed by arabinose-5-phosphate isomerase: kdsD (NITMOv2_3308).
2. D-Arabinose 5-phosphate => 3-Deoxy-D-manno-octulosonate 8-phosphate. 3-Deoxy-D-manno-octulosonate 8-phosphate + Orthophosphate <=> Phosphoenolpyruvate + D-Arabinose 5-phosphate + H2O (R03254, EC 2.5.1.55). Catalysed by 2-dehydro-3-deoxyphosphooctonate aldolase (KDO 8-P synthase): kdsA (NITMOv2_3309).
3. 3-Deoxy-D-manno-octulosonate 8-phosphate => 3-Deoxy-D-manno-octulosonate. 3-Deoxy-D-manno-octulosonate 8-phosphate + H2O <=> 3-Deoxy-D-manno-octulosonate + Orthophosphate (R03350, EC 3.1.3.45). Catalysed by 3-deoxy-D-manno-octulosonate 8-phosphate phosphatase (KDO 8-P phosphatase): kdsC (NITMOv2_3478).
4. 3-Deoxy-D-manno-octulosonate => CMP-3-deoxy-D-manno-octulosonate. CTP + 3-Deoxy-D-manno-octulosonate <=> Diphosphate + CMP-3-deoxy-D-manno-octulosonate (R03351, EC 2.7.7.38). Catalysed by 3-deoxy-manno-octulosonate cytidylyltransferase (CMP-KDO synthetase): kdsB (NITMOv2_3311).

[dTDP-L-Rha biosynthesis, Glc-1P => dTDP-L-Rha (module M00793, complete in this genome)]
1. D-Glucose 1-phosphate => dTDP-glucose. dTTP + D-Glucose 1-phosphate <=> Diphosphate + dTDP-glucose (R02328, EC 2.7.7.24). Catalysed by glucose-1-phosphate thymidylyltransferase: rffH (NITMOv2_3482).
2. dTDP-glucose => dTDP-4-oxo-6-deoxy-D-glucose. dTDP-glucose <=> dTDP-4-oxo-6-deoxy-D-glucose + H2O (R06513, EC 4.2.1.46). Catalysed by dTDP-glucose 4,6-dehydratase: Uxs (NITMOv2_3358), rmlB (NITMOv2_3480).
3. dTDP-4-oxo-6-deoxy-D-glucose <=> dTDP-4-dehydro-beta-L-rhamnose (R06514, EC 5.1.3.13). Catalysed by dTDP-4-dehydrorhamnose 3,5-epimerase: rmlC (NITMOv2_3408), rmlC (NITMOv2_4342).
4. dTDP-4-dehydro-beta-L-rhamnose => dTDP-L-rhamnose. dTDP-L-rhamnose + NADP+ <=> dTDP-4-dehydro-beta-L-rhamnose + NADPH + H+ (R02777, EC 1.1.1.133). Catalysed by dTDP-4-dehydrorhamnose reductase: rfbD (NITMOv2_3479), NITMOv2_4840.

[UDP-L-FucNAc biosynthesis, UDP-GlcNAc => UDP-L-FucNAc (module M00923, complete in this genome)]
1. UDP-N-acetyl-alpha-D-glucosamine => UDP-2-acetamido-2,6-dideoxy-beta-L-arabino-hexos-4-ulose. UDP-N-acetyl-alpha-D-glucosamine <=> UDP-2-acetamido-2,6-dideoxy-beta-L-arabino-hexos-4-ulose + H2O (R09697, EC 4.2.1.115). Catalysed by UDP-N-acetylglucosamine 4,6-dehydratase: capD (NITMOv2_3489).
2. UDP-2-acetamido-2,6-dideoxy-beta-L-arabino-hexos-4-ulose <=> UDP-2-acetamido-2,6-dideoxy-beta-L-lyxo-4-hexulose (R12553, EC 1.1.1.367). Catalysed by UDP-2-acetamido-2,6-beta-L-arabino-hexul-4-ose reductase: NITMOv2_3488.
3. UDP-2-acetamido-2,6-dideoxy-beta-L-lyxo-4-hexulose => UDP-2-acetamido-2,6-dideoxy-beta-L-talose. UDP-2-acetamido-2,6-dideoxy-beta-L-lyxo-4-hexulose + NADPH + H+ <=> UDP-2-acetamido-2,6-dideoxy-beta-L-talose + NADP+ (R12552, EC 1.1.1.367). Catalysed by UDP-2-acetamido-2,6-beta-L-arabino-hexul-4-ose reductase: NITMOv2_3488.
4. UDP-2-acetamido-2,6-dideoxy-beta-L-talose <=> UDP-N-acetyl-beta-L-fucosamine (R10676, EC 5.1.3.28). Catalysed by UDP-N-acetyl-L-fucosamine synthase: NITMOv2_3487.

[GDP-L-Fuc biosynthesis, GDP-Man => GDP-L-Fuc (module M01016, complete in this genome)]
1. GDP-mannose => GDP-4-dehydro-6-deoxy-D-mannose. GDP-mannose <=> GDP-4-dehydro-6-deoxy-D-mannose + H2O (R00888, EC 4.2.1.47). Catalysed by GDPmannose 4,6-dehydratase: gmd (NITMOv2_2161), MUR (NITMOv2_3501), gmd (NITMOv2_3509).
2. GDP-4-dehydro-6-deoxy-D-mannose => GDP-L-fucose. GDP-L-fucose + NADP+ <=> GDP-4-dehydro-6-deoxy-D-mannose + NADPH + H+ (R05692, EC 1.1.1.271). Catalysed by GDP-L-fucose synthase: NITMOv2_2160.

[ADP-LDmanHep biosynthesis, sedoheptulose-7P => ADP-LDmanHep (module M00064, partly present)]
1. Sedoheptulose 7-phosphate <=> D-glycero-beta-D-manno-Heptose 7-phosphate (R05645, EC 5.3.1.28). Catalysed by D-sedoheptulose 7-phosphate isomerase: gmhA (NITMOv2_1651), gmhA (NITMOv2_4622).
2. D-glycero-beta-D-manno-Heptose 7-phosphate => D-glycero-beta-D-manno-Heptose 1,7-bisphosphate. ATP + D-glycero-beta-D-manno-Heptose 7-phosphate <=> ADP + D-glycero-beta-D-manno-Heptose 1,7-bisphosphate (R05646, EC 2.7.1.167). Catalysed by D-beta-D-heptose 7-phosphate kinase / D-beta-D-heptose 1-phosphate adenosyltransferase: rfaE (NITMOv2_2851); D-glycero-beta-D-manno-heptose-7-phosphate kinase: rfaEa (NITMOv2_3312).
3. D-glycero-beta-D-manno-Heptose 1,7-bisphosphate => D-glycero-beta-D-manno-Heptose 1-phosphate. D-glycero-beta-D-manno-Heptose 1,7-bisphosphate + H2O <=> D-glycero-beta-D-manno-Heptose 1-phosphate + Orthophosphate (R05647, EC 3.1.3.82). Catalysed by D-glycero-D-manno-heptose 1,7-bisphosphate phosphatase: NITMOv2_2343.
4. D-glycero-beta-D-manno-Heptose 1-phosphate => ADP-D-glycero-beta-D-manno-heptose. ATP + D-glycero-beta-D-manno-Heptose 1-phosphate <=> Diphosphate + ADP-D-glycero-beta-D-manno-heptose (R05644, EC 2.7.7.70). Catalysed by D-beta-D-heptose 7-phosphate kinase / D-beta-D-heptose 1-phosphate adenosyltransferase: rfaE; D-glycero-beta-D-manno-heptose 1-phosphate adenylyltransferase: rfaEb (NITMOv2_4626).
5. ADP-D-glycero-beta-D-manno-heptose => ADP-L-glycero-beta-D-manno-heptose. Reaction R05176. No gene is listed for this step.

[GDP-DDmanHep biosynthesis, sedoheptulose-7P => GDP-DDmanHep (module M01028, partly present)]
1. Sedoheptulose 7-phosphate <=> D-glycero-alpha-D-manno-Heptose 7-phosphate (R09769, EC 5.3.1.28). Catalysed by D-sedoheptulose 7-phosphate isomerase: gmhA.
2. D-glycero-alpha-D-manno-Heptose 7-phosphate => D-glycero-alpha-D-manno-Heptose 1,7-bisphosphate. Reaction R09770. No gene is listed for this step.
3. D-glycero-alpha-D-manno-Heptose 1,7-bisphosphate => D-glycero-alpha-D-manno-Heptose 1-phosphate. D-glycero-alpha-D-manno-Heptose 1,7-bisphosphate + H2O <=> D-glycero-alpha-D-manno-Heptose 1-phosphate + Orthophosphate (R09771, EC 3.1.3.83). Catalysed by D-glycero-D-manno-heptose 1,7-bisphosphate phosphatase: NITMOv2_2343.
4. D-glycero-alpha-D-manno-Heptose 1-phosphate => GDP-D-glycero-alpha-D-manno-heptose. Reaction R09772. No gene is listed for this step.

[UDP-GalNAcA biosynthesis, UDP-GlcNAc => UDP-GalNAcA (module M01036, partly present)]
1. UDP-N-acetyl-alpha-D-glucosamine => UDP-N-acetyl-2-amino-2-deoxy-D-glucuronate. UDP-N-acetyl-alpha-D-glucosamine + 2 NAD+ + H2O <=> UDP-N-acetyl-2-amino-2-deoxy-D-glucuronate + 2 NADH + 2 H+ (R00421, EC 1.1.1.136). Catalysed by UDP-N-acetyl-D-glucosamine/UDP-N-acetyl-D-galactosamine dehydrogenase: NITMOv2_3370.
2. UDP-N-acetyl-2-amino-2-deoxy-D-glucuronate <=> UDP-N-acetyl-D-galactosaminuronic acid. Reaction R08706. No gene is listed for this step.
3. From the substrate of step 1: UDP-N-acetyl-alpha-D-glucosamine => UDP-N-acetyl-D-galactosamine. Reaction R00418. No gene is listed for this step.
4. UDP-N-acetyl-D-galactosamine => UDP-N-acetyl-D-galactosaminuronic acid. UDP-N-acetyl-D-galactosamine + 2 NAD+ + H2O <=> UDP-N-acetyl-D-galactosaminuronic acid + 2 NADH + 2 H+ (R06894, EC 1.1.1.-). Catalysed by UDP-N-acetyl-D-glucosamine/UDP-N-acetyl-D-galactosamine dehydrogenase: NITMOv2_3370.

[Further reactions]
* UDP-glucose => UDP-glucuronate. UDP-glucose + H2O + 2 NAD+ <=> UDP-glucuronate + 2 NADH + 2 H+ (R00286, EC 1.1.1.22). Catalysed by UDPglucose 6-dehydrogenase: udg (NITMOv2_4494).
* D-Glucose 1-phosphate <=> CDP-glucose. CTP + D-Glucose 1-phosphate <=> Diphosphate + CDP-glucose (R00956, EC 2.7.7.33). Catalysed by glucose-1-phosphate cytidylyltransferase: rfbF (NITMOv2_3404).
* CDP-4-dehydro-6-deoxy-D-glucose => CDP-4-dehydro-3,6-dideoxy-D-glucose. CDP-4-dehydro-3,6-dideoxy-D-glucose + NAD+ + H2O <=> CDP-4-dehydro-6-deoxy-D-glucose + NADH + H+ (R03391, EC 1.17.1.1). Catalysed by CDP-4-dehydro-6-deoxyglucose reductase, E1: NITMOv2_2159.
* CDP-4-dehydro-6-deoxy-D-glucose => CDP-4-dehydro-3,6-dideoxy-D-glucose. CDP-4-dehydro-3,6-dideoxy-D-glucose + NADP+ + H2O <=> CDP-4-dehydro-6-deoxy-D-glucose + NADPH + H+ (R03392, EC 1.17.1.1). Catalysed by CDP-4-dehydro-6-deoxyglucose reductase, E1: NITMOv2_2159.
* UDP-N-acetyl-alpha-D-glucosamine <=> UDP-N-acetyl-D-mannosamine (R00420, EC 5.1.3.14). Catalysed by UDP-N-acetylglucosamine 2-epimerase (non-hydrolysing): NITMOv2_3399.
* D-Mannose 1-phosphate <=> GDP-mannose. GTP + D-Mannose 1-phosphate <=> Diphosphate + GDP-mannose (R00885, EC 2.7.7.13). Catalysed by mannose-1-phosphate guanylyltransferase: NITMOv2_3740; mannose-1-phosphate guanylyltransferase: NITMOv2_2993; mannose-1-phosphate guanylyltransferase / mannose-6-phosphate isomerase: cpsB (NITMOv2_3477).
* D-Glucose 1-phosphate <=> UDP-glucose. UTP + D-Glucose 1-phosphate <=> Diphosphate + UDP-glucose (R00289, EC 2.7.7.9). Catalysed by UTP--glucose-1-phosphate uridylyltransferase: galU (NITMOv2_3541).
* N-Acetyl-alpha-D-glucosamine 1-phosphate => UDP-N-acetyl-alpha-D-glucosamine. UTP + N-Acetyl-alpha-D-glucosamine 1-phosphate <=> Diphosphate + UDP-N-acetyl-alpha-D-glucosamine (R00416, EC 2.7.7.23). Catalysed by bifunctional UDP-N-acetylglucosamine pyrophosphorylase / glucosamine-1-phosphate N-acetyltransferase: glmU (NITMOv2_3436).

[Modules complete in this genome]
* CMP-KDO biosynthesis, ribulose-5P => CMP-KDO (M00063)
* dTDP-L-Rha biosynthesis, Glc-1P => dTDP-L-Rha (M00793)
* UDP-L-FucNAc biosynthesis, UDP-GlcNAc => UDP-L-FucNAc (M00923)
* GDP-L-Fuc biosynthesis, GDP-Man => GDP-L-Fuc (M01016)
